# Protein homeostasis > proteolysis > serine-type peptidase activities > chloroplast Clp-type protease complex > plant-specific stabilizing component ClpT

Organism: Spirodela polyrhiza
Source: MapMan bin assignment (PLAZA 5.0)

Genes assigned to this bin (1):
- Spipo11G0029500

Identifier: 19.4.2.9.3
Parent bin: Protein homeostasis > proteolysis > serine-type peptidase activities > chloroplast Clp-type protease complex
